NAM targets
Arabidopsis thaliana, PlantRegMap

Transcription factor gene: AT1G52880

Targets from ChIP-seq or literature (1):
LFY
